A KEGG organism pathway
Organism: Alcaligenes sp. NLF5-7 (Prokaryotes > Bacteria > Betaproteobacteria > Alcaligenes)
Derived from the reference map by orthology, which does not show that the pathway is active here.
Only part of this genome's gene assignments is listed here.

Reaction sequence 1 (genes listed for only part of it):
1. L-Aspartate => 4-Phospho-L-aspartate. Reaction R00480.
2. 4-Phospho-L-aspartate => L-Aspartate 4-semialdehyde. L-Aspartate 4-semialdehyde + Orthophosphate + NADP+ <=> 4-Phospho-L-aspartate + NADPH + H+ (R02291, EC 1.2.1.11). Catalysed by aspartate-semialdehyde dehydrogenase: asd (MID00_16740).
3. L-Aspartate 4-semialdehyde => (2S,4S)-4-Hydroxy-2,3,4,5-tetrahydrodipicolinate. Reaction R10147.
4. (2S,4S)-4-Hydroxy-2,3,4,5-tetrahydrodipicolinate => 2,3,4,5-Tetrahydrodipicolinate. 2,3,4,5-Tetrahydrodipicolinate + NAD+ + H2O <=> (2S,4S)-4-Hydroxy-2,3,4,5-tetrahydrodipicolinate + NADH + H+ (R04198, EC 1.17.1.8). Catalysed by 4-hydroxy-tetrahydrodipicolinate reductase: dapB (MID00_13630). Alternatively: 2,3,4,5-Tetrahydrodipicolinate + NADP+ + H2O <=> (2S,4S)-4-Hydroxy-2,3,4,5-tetrahydrodipicolinate + NADPH + H+ (R04199, EC 1.17.1.8). Catalysed by 4-hydroxy-tetrahydrodipicolinate reductase: dapB.
5. 2,3,4,5-Tetrahydrodipicolinate => N-Succinyl-2-L-amino-6-oxoheptanedioate. Succinyl-CoA + 2,3,4,5-Tetrahydrodipicolinate + H2O <=> CoA + N-Succinyl-2-L-amino-6-oxoheptanedioate (R04365, EC 2.3.1.117). Catalysed by 2,3,4,5-tetrahydropyridine-2,6-dicarboxylate N-succinyltransferase: dapD (MID00_20050).
6. N-Succinyl-2-L-amino-6-oxoheptanedioate <=> N-Succinyl-LL-2,6-diaminoheptanedioate. Reaction R04475.
7. N-Succinyl-LL-2,6-diaminoheptanedioate => LL-2,6-Diaminoheptanedioate. N-Succinyl-LL-2,6-diaminoheptanedioate + H2O <=> Succinate + LL-2,6-Diaminoheptanedioate (R02734, EC 3.5.1.18). Catalysed by succinyl-diaminopimelate desuccinylase: dapE (MID00_20055).
8. LL-2,6-Diaminoheptanedioate <=> meso-2,6-Diaminoheptanedioate (R02735, EC 5.1.1.7). Catalysed by diaminopimelate epimerase: dapF (MID00_05920).
9. meso-2,6-Diaminoheptanedioate => L-Lysine. meso-2,6-Diaminoheptanedioate <=> L-Lysine + CO2 (R00451, EC 4.1.1.20). Catalysed by diaminopimelate decarboxylase: lysA (MID00_08600).

Further reactions:
- 2-Oxoadipate <=> L-2-Aminoadipate. L-2-Aminoadipate + 2-Oxoglutarate <=> 2-Oxoadipate + L-Glutamate (R01939, EC 2.6.1.39). Catalysed by 2-aminoadipate transaminase: MID00_08875.
- meso-2,6-Diaminoheptanedioate => UDP-N-acetylmuramoyl-L-alanyl-gamma-D-glutamyl-meso-2,6-diaminopimelate. ATP + UDP-N-acetylmuramoyl-L-alanyl-D-glutamate + meso-2,6-Diaminoheptanedioate <=> ADP + Orthophosphate + UDP-N-acetylmuramoyl-L-alanyl-gamma-D-glutamyl-meso-2,6-diaminopimelate (R02788, EC 6.3.2.13). Catalysed by MurE/MurF fusion protein: murF (MID00_03500).
- UDP-N-acetylmuramoyl-L-alanyl-gamma-D-glutamyl-meso-2,6-diaminopimelate => UDP-N-acetylmuramoyl-L-alanyl-D-glutamyl-6-carboxy-L-lysyl-D-alanyl-D-alanine. ATP + UDP-N-acetylmuramoyl-L-alanyl-gamma-D-glutamyl-meso-2,6-diaminopimelate + D-Alanyl-D-alanine <=> ADP + Orthophosphate + UDP-N-acetylmuramoyl-L-alanyl-D-glutamyl-6-carboxy-L-lysyl-D-alanyl-D-alanine (R04617, EC 6.3.2.10). Catalysed by MurE/MurF fusion protein: murF.

Name of this pathway: Lysine biosynthesis - Alcaligenes sp. NLF5-7
KEGG pathway alcn00300
Class: Metabolism > Amino acid metabolism

Modules complete in this genome:
- Lysine biosynthesis, DAP dehydrogenase pathway, aspartate => lysine (M00526)
- Lysine biosynthesis, succinyl-DAP pathway, aspartate => lysine (M00016)
